D-alanine biosynthesis in Beggiatoa alba B18LD

Class: Amino-acid biosynthesis. Proteins placed by automatic annotation (unreviewed entries).

Sub-pathway: D-alanine from L-alanine
Step 1 of 1: alanine racemase (EC 5.1.1.1). Genes: BegalDRAFT_3161 (I3CK43)
  L-alanine = D-alanine [RHEA:20249]
